MapMan bin: Chromatin organisation > post-translational histone modification > histone lysine methylation > JmjC group histone demethylase activities > histone demethylase (KDM5)
Species: Lactuca sativa
Database: MapMan bin assignment (PLAZA 5.0)
Identifier: 12.3.3.8.2
Parent bin: Chromatin organisation > post-translational histone modification > histone lysine methylation > JmjC group histone demethylase activities

Genes assigned to this bin (1):
- Lsat_1_v5_gn_3_7360
